L-isoleucine biosynthesis in Bremerella alba

Class: Amino-acid biosynthesis. Proteins placed by automatic annotation (unreviewed entries).

Sub-pathway: 2-oxobutanoate from L-threonine
Step 1 of 1: threonine ammonia-lyase (EC 4.3.1.19). Genes: ilvA (HOV93_01810, A0A7V8V1N6)
  L-threonine = 2-oxobutanoate + NH4(+) [RHEA:22108]

Sub-pathway: 2-oxobutanoate from pyruvate
Step 1 of 3: (R)-citramalate synthase (EC 2.3.3.21). Genes: cimA (HOV93_08570, A0A7V9A693)
  pyruvate + acetyl-CoA + H2O = (3R)-citramalate + CoA + H(+) [RHEA:19045]

Sub-pathway: L-isoleucine from 2-oxobutanoate
Step 1 of 4: acetolactate synthase (EC 2.2.1.6). Genes: ilvH (HOV93_06050, A0A7V8V274), ilvB (HOV93_48310, A0A7V8VA00)
  2 pyruvate + H(+) = (2S)-2-acetolactate + CO2 [RHEA:25249]
Step 2 of 4: ketol-acid reductoisomerase (NADP(+)) (EC 1.1.1.86); ketol-acid reductoisomerase [NAD(P)(+)] (EC 1.1.1.383). Genes: ilvC (HOV93_06040, A0A7V8V1Y4)
  (2R)-2,3-dihydroxy-3-methylbutanoate + NADP(+) = (2S)-2-acetolactate + NADPH + H(+) [RHEA:22068]
  (2R,3R)-2,3-dihydroxy-3-methylpentanoate + NADP(+) = (S)-2-ethyl-2-hydroxy-3-oxobutanoate + NADPH + H(+) [RHEA:13493]
Step 3 of 4: dihydroxy-acid dehydratase (EC 4.2.1.9). Genes: ilvD_1 (HOV93_29480, A0A7V9A7Z3)
  (2R)-2,3-dihydroxy-3-methylbutanoate = 3-methyl-2-oxobutanoate + H2O [RHEA:24809]
  (2R,3R)-2,3-dihydroxy-3-methylpentanoate = (S)-3-methyl-2-oxopentanoate + H2O [RHEA:27694]
Step 4 of 4: branched-chain-amino-acid transaminase (EC 2.6.1.42). Genes: ilvE (HOV93_44280, A0A7V9A998)
  L-leucine + 2-oxoglutarate = 4-methyl-2-oxopentanoate + L-glutamate [RHEA:18321]
  L-valine + 2-oxoglutarate = 3-methyl-2-oxobutanoate + L-glutamate [RHEA:24813]
  L-isoleucine + 2-oxoglutarate = (S)-3-methyl-2-oxopentanoate + L-glutamate [RHEA:24801]
